Organism: Homo sapiens
Category: Metabolite Pathway / Metabolic

Reactions among these elements:
1. Malonyl-CoA => Acetyl-CoA + Carbon dioxide; catalyst: Malonyl-CoA decarboxylase, mitochondrial (MLYCD)
2. Acetyl-CoA + L-Carnitine <=> L-Acetylcarnitine + Coenzyme A; catalyst: Carnitine O-acetyltransferase (CRAT)
3. L-Acetylcarnitine + L-Carnitine => Acetyl-CoA + Coenzyme A; catalyst: Carnitine O-acetyltransferase (CRAT)
4. Acetyl-CoA => Malonyl-CoA; catalyst: Acetyl-CoA carboxylase 1 (ACACA)

Proteins:
Carnitine O-palmitoyltransferase 1, liver isoform (CPT1A, P50416); Long-chain fatty acid transport protein 1 (SLC27A1, Q6PCB7); Mitochondrial carnitine/acylcarnitine carrier protein (SLC25A20, O43772); Long-chain-fatty-acid--CoA ligase 1 (ACSL1, P33121); Acetyl-CoA carboxylase 1 (ACACA, Q13085); Malonyl-CoA decarboxylase, mitochondrial (MLYCD, O95822); Carnitine O-palmitoyltransferase 2, mitochondrial (CPT2, P23786); Carnitine O-acetyltransferase (CRAT, P43155); Transporter

Genes in the diagram:
SLC22A5

Compounds and other labels in the diagram:
Acetyl-CoA; Adenosine monophosphate; Adenosine triphosphate; Biotin; Carbon dioxide; Coenzyme A; Fatty Acids; L-Acetylcarnitine; L-Carnitine; Magnesium; Malonyl-CoA; Manganese; Pyrophosphate

Description:
oct-3-enedioylcarnitine is an acylcarnitine. The general role of acylcarnitines is to transport acyl-groups, organic acids and fatty acids, from the cytoplasm into the mitochondria so that they can be broken down to produce energy. As part of this process, oct-3-enedioic acid is first transported into the cell via the long-chain fatty acid transport protein 1 (FATP1). Once inside the cell it undergoes a reaction to form an acyl-CoA derivative called oct-3-enedioyl-CoA. This reaction is facilitated by the long-chain fatty-acid CoA ligase 1 protein, which adds a CoA moiety to appropriate acyl groups. Many acyl-CoA groups will then further react with other zwitterionic compounds such as carnitine (to form acylcarnitines) and amino acids (to form acyl amides). The carnitine needed to form acylcarnitines inside the cell is transported into the cell by the organic cation/carnitine transporter 2. In forming an acylcarnitine derivative, oct-3-enedioyl-CoA reacts with L-carnitine to form oct-3-enedioylcarnitine. This reaction is catalyzed by carnitine O-palmitoyltransferase. This enzyme resides in the mitochondrial outer membrane. While this reaction takes place, the oct-3-enedioylcarnitine is moved into the mitochondrial intermembrane space. Following the reaction, the newly synthesized acylcarnitine is transported into the mitochondrial matrix by a mitochondrial carnitine/acylcarnitine carrier protein found in the mitochondrial inner membrane. Once in the matrix, oct-3-enedioylcarnitine can react with the carnitine O-palmitoyltransferase 2 enzyme found in the mitochondrial inner membrane to once again form oct-3-enedioyl-CoA and L-carnitine. oct-3-enedioyl-CoA then enters into the mitochondrial beta-oxidation pathway to form aceytl-CoA. Acetyl-CoA can go on to enter the TCA cycle, or it can react with L-carnitine to form L-acetylcarnitine in a reaction catalyzed by Carnitine O-acetyltransferase. This reaction can occur in both directions, and L-acetylcarnitine and CoA can react to form acetyl-CoA and L-carnitine in certain circumstances. Finally, acetyl-CoA in the cytosol can be catalyzed by acetyl-CoA carboxylase 1 to form malonyl-CoA, which inhibits the action of carnitine O-palmitoyltransferase 1, thereby preventing oct-3-enedioylcarnitine from forming and thereby preventing it from being transported into the mitochondria.

References:
PMID 1607358, PMID 8584017, PMID 14702039, PMID 12189492, PMID 7892212

Pathway: Acylcarnitine oct-3-enedioylcarnitine (SMP0123379, PW124835)